Vancomycin resistance - Staphylococcus pettenkoferi
KEGG pathway spet01502
Organism: Staphylococcus pettenkoferi (Prokaryotes > Bacteria > Bacilli > Staphylococcus)
Genes are placed on KEGG's reference pathway by orthology. The organism may not use every step.
Class: Human Diseases > Drug resistance: antimicrobial

Genes:
* CEP67_04400: D-alanine--D-alanine ligase [K01921; EC 6.3.2.4]
* CEP67_01585: alanine racemase [K01775; EC 5.1.1.1]
* alr (CEP67_04365): alanine racemase [K01775; EC 5.1.1.1]
* CEP67_04395: UDP-N-acetylmuramoyl-tripeptide--D-alanyl-D-alanine ligase [K01929; EC 6.3.2.10]
* CEP67_00610: phospho-N-acetylmuramoyl-pentapeptide-transferase [K01000; EC 2.7.8.13]
* CEP67_01675: undecaprenyldiphospho-muramoylpentapeptide beta-N-acetylglucosaminyltransferase [K02563; EC 2.4.1.227]
* CEP67_07615: YqeG family HAD IIIA-type phosphatase [K18346]
